L-leucine biosynthesis in Bifidobacterium longum NCC2705

Class: Amino-acid biosynthesis. Proteins placed by automatic annotation (unreviewed entries).

Sub-pathway: L-leucine from 3-methyl-2-oxobutanoate
Step 1 of 4: 2-isopropylmalate synthase (EC 2.3.3.13). Genes: leuA (BL0488, Q8G6Z2)
  3-methyl-2-oxobutanoate + acetyl-CoA + H2O = (2S)-2-isopropylmalate + CoA + H(+) [RHEA:21524]
Step 4 of 4: branched-chain-amino-acid transaminase (EC 2.6.1.42). Genes: ilvE (BL0852, Q8G5Z9)
  L-isoleucine + 2-oxoglutarate = (S)-3-methyl-2-oxopentanoate + L-glutamate [RHEA:24801]
  L-valine + 2-oxoglutarate = 3-methyl-2-oxobutanoate + L-glutamate [RHEA:24813]
  L-leucine + 2-oxoglutarate = 4-methyl-2-oxopentanoate + L-glutamate [RHEA:18321]
